TCA cycle in Pedobacter suwonensis DSM 18130
Subsystem of EMBL GEMs Pedobacter suwonensis DSM 18130, a genome-scale metabolic model of Pedobacter suwonensis DSM 18130. It holds 3 reactions and 4 genes.
The model file names no subsystems; reactions are grouped by the subsystem or pathway that their identifiers have in BiGG, VMH, KEGG or MetaCyc, so a group may be only a fragment of its pathway.

1. Pyruvate carboxylase, EC 6.4.1.1
   ATP + Bicarbonate + Pyruvate → ADP + H+ + Oxaloacetate + Phosphate  (cytosol)
   Genes: WP_090984373.1

2. Pyruvate dehydrogenase (dihydrolipoamide dehydrogenase) reversible, EC 1.8.1.4
   NAD+ + Dihydrolipoamide → H+ + NADH + Lipoamide  (cytosol)
   Genes: WP_090983073.1 or WP_090985358.1

3. Oxoglutarate dehydrogenase (lipoamide), EC 1.2.4.2
   2-Oxoglutarate + H+ + Lipoamide ⇌ CO2 + S Succinyldihydrolipoamide  (cytosol)
   Genes: WP_090986665.1

Genes: WP_090986665.1, WP_090984373.1, WP_090983073.1, WP_090985358.1